NAD(+) biosynthesis in Blastococcus mobilis

Class: Cofactor biosynthesis. Proteins placed by automatic annotation (unreviewed entries).

Sub-pathway: iminoaspartate from L-aspartate (oxidase route)
Step 1 of 1: L-aspartate oxidase (EC 1.4.3.16). Genes: SAMN06272737_1298 (A0A238ZHB7)
  L-aspartate + O2 = iminosuccinate + H2O2 [RHEA:25876]

Sub-pathway: nicotinate D-ribonucleotide from nicotinate
Step 1 of 1: nicotinate phosphoribosyltransferase (EC 6.3.4.21). Genes: SAMN06272737_1144 (A0A238XK08)
  5-phospho-alpha-D-ribose 1-diphosphate + nicotinate + ATP + H2O = nicotinate beta-D-ribonucleotide + ADP + phosphate + diphosphate [RHEA:36163]

Sub-pathway: quinolinate from L-kynurenine
Step 2 of 3: kynureninase (EC 3.7.1.3). Genes: SAMN06272737_101344 (A0A238UUB6)
  L-kynurenine + H2O = anthranilate + L-alanine + H(+) [RHEA:16813]
  3-hydroxy-L-kynurenine + H2O = 3-hydroxyanthranilate + L-alanine + H(+) [RHEA:25143]

Sub-pathway: nicotinate D-ribonucleotide from quinolinate
Step 1 of 1: nicotinate-nucleotide diphosphorylase (carboxylating) (EC 2.4.2.19). Genes: SAMN06272737_1299 (A0A238ZHC6)
  nicotinate beta-D-ribonucleotide + CO2 + diphosphate = quinolinate + 5-phospho-alpha-D-ribose 1-diphosphate + 2 H(+) [RHEA:12733]

Sub-pathway: deamido-NAD(+) from nicotinate D-ribonucleotide
Step 1 of 1: nicotinate-nucleotide adenylyltransferase (EC 2.7.7.18). Genes: nadD (SAMN06272737_11157, A0A238X1V7)
  nicotinate beta-D-ribonucleotide + ATP + H(+) = deamido-NAD(+) + diphosphate [RHEA:22860]

Sub-pathway: NAD(+) from deamido-NAD(+) (L-Gln route)
Step 1 of 1: NAD(+) synthase (glutamine-hydrolyzing) (EC 6.3.5.1). Genes: nadE (SAMN06272737_11876, A0A238Y8G9)
  deamido-NAD(+) + L-glutamine + ATP + H2O = L-glutamate + AMP + diphosphate + NAD(+) + H(+) [RHEA:24384]

Not placed at a step:
Other members. Genes: SAMN06272737_1297 (A0A238ZHL2)
